EMBL GEMs Sphingomonas laterariae LNB2: Reactions with no subsystem
Organism: Sphingomonas laterariae LNB2
23 reactions and 18 genes.

1. Arsenate reductase (thioredoxin) (ASR2), EC 1.20.4.4
   Arsenate + Reduced thioredoxin -> Arsenite + H2O + Oxidized thioredoxin  (cytosol)
   Genes: WP_007688074.1

2. 3 hydroxyacyl CoA dehydratase  3 hydroxydodecanoyl CoA (ECOAH5_2)
   (S)-3-Hydroxydodecanoyl-CoA <-> H2O + Trans Dodec 2 enoyl CoA  (cytosol)
   Genes: WP_089218288.1 or WP_089218486.1

3. NAD(P)H-flavin oxidoreductase (FLDO), EC 1.5.1.39
   Reduced FMN + NADP+ -> FMN + H+ + NADPH  (cytosol)
   Genes: WP_089220210.1

4. Glutaredoxin reductase (GRXR), EC 1.8.4.2
   Glutaredoxin (oxidized) + 2 Reduced glutathione -> Glutaredoxin (reduced) + Oxidized glutathione  (cytosol)
   Genes: WP_089218465.1

5. SCYSSL (SCYSSL_1)
   2 Reduced glutathione + S-Sulfo-L-cysteine <-> L-Cysteine + Oxidized glutathione + H+ + Sulfite  (cytosol)

6. Cysteine lyase (nadph) (CYSLY3)
   L-Cysteine + H+ + NADPH -> L-Alanine + Hydrogen sulfide + NADP+  (cytosol)
   Genes: WP_089219648.1

7. Biomass reaction (Growth)
   0.000215957 10-Formyltetrahydrofolate + 0.497466 L-Alanine + 0.000215957 S-Adenosyl-L-methionine + 0.286451 L-Arginine + 0.233442 L-Asparagine + 0.233442 L-Aspartate + 52.4155 ATP + 0.00504062 Calcium + 0.00504062 Chloride + 0.000557809 CoA + 9.68419e-05 Co2+ + 0.129292 CTP + 0.000686609 Cu2+ + 0.0886878 L-Cysteine + 0.0253397 DATP + 0.0261638 DCTP + 0.0261638 DGTP + 0.0253397 DTTP + 0.000215957 FAD + 0.00650293 Fe2+ + 0.00756142 Fe3+ + 0.254849 L-Glutamine + 0.254849 L-Glutamate + 0.59329 Glycine + 0.208303 GTP + 47.0666 H2O + 0.0917461 L-Histidine + 0.281354 L-Isoleucine + 0.189029 Potassium + 0.436303 L-Leucine + 0.332324 L-Lysine + 0.148832 L-Methionine + 0.00840103 Magnesium + 0.000215957 5,10-Methylenetetrahydrofolate + 0.000669178 Mn2+ + 9.68419e-05 Menaquinol 8 + 0.00177318 NAD+ + 0.000432883 NADP+ + 0.179414 L-Phenylalanine + 0.214074 L-Proline + 0.000215957 Pyridoxal 5'-phosphate + 0.000215957 Riboflavin + 0.208977 L-Serine + 0.004201 Sulfate + 0.000215957 5,6,7,8-Tetrahydrofolate + 0.000215957 Thiamine diphosphate + 0.245675 L-Threonine + 0.0550478 L-Tryptophan + 0.133541 L-Tyrosine + 0.0968419 Undecaprenyl-diphospho-N-acetylmuramoyl-(N-acetylglucosamine)-L-ala-D-glu-meso-2,6-diaminopimeloyl-D-ala-D-ala + 0.139553 UTP + 0.409798 L-Valine + 0.000330231 Zinc -> 52.2462 ADP + 52.2462 H+ + 52.242 Phosphate + 0.749462 Diphosphate  (cytosol)

8. Glutathione peroxidase (GTHPe_1)
   Oxidized glutathione + 2 H2O <-> 2 Reduced glutathione + Hydrogen peroxide  (extracellular space)
   Genes: WP_089218961.1

9. 3 hydroxyacyl CoA dehydrogenase  acetoacetyl CoA (HACD1_2)
   Acetoacetyl-CoA + H+ + NADH <-> NAD+ + S 3 Hydroxybutyryl CoA  (cytosol)
   Genes: WP_089219353.1

10. 3 hydroxyacyl CoA dehydratase  3 hydroxybutanoyl CoA (ECOAH1_2)
   S 3 Hydroxybutyryl CoA <-> Crotonoyl-CoA + H2O  (cytosol)
   Genes: WP_089218288.1 or WP_089218486.1

11. IMP cyclohydrolase (ICH), EC 3.5.4.10
   5-Formamido-1-(5-phospho-D-ribosyl)imidazole-4-carboxamide -> H2O + IMP  (cytosol)
   Genes: WP_089220616.1

12. 3-ketoacyl-CoA thiolase (KAT2), EC 2.3.1.9
   3-Oxohexanoyl-CoA + CoA -> Acetyl-CoA + Butanoyl-CoA  (cytosol)
   Genes: WP_089218483.1 or WP_089219472.1

13. 3-ketoacyl-CoA thiolase (KAT3), EC 2.3.1.9
   3-Oxooctanoyl-CoA + CoA -> Acetyl-CoA + Hexanoyl-CoA (n-C6:0CoA)  (cytosol)
   Genes: WP_089218483.1

14. 3-ketoacyl-CoA thiolase (KAT4), EC 2.3.1.9
   3-Oxodecanoyl-CoA + CoA -> Acetyl-CoA + Octanoyl-CoA (n-C8:0CoA)  (cytosol)
   Genes: WP_089218483.1

15. 3-ketoacyl-CoA thiolase (KAT5), EC 2.3.1.9
   3-Oxododecanoyl-CoA + CoA -> Acetyl-CoA + Decanoyl-CoA (n-C10:0CoA)  (cytosol)
   Genes: WP_089218483.1

16. 3-ketoacyl-CoA thiolase (KAT6), EC 2.3.1.9
   3-Oxotetradecanoyl-CoA + CoA -> Acetyl-CoA + Dodecanoyl-CoA (n-C12:0CoA)  (cytosol)
   Genes: WP_089218483.1

17. 3-ketoacyl-CoA thiolase (KAT7), EC 2.3.1.9
   3-Oxohexadecanoyl-CoA + CoA -> Acetyl-CoA + Tetradecanoyl-CoA (n-C14:0CoA)  (cytosol)
   Genes: WP_089218483.1

18. NADH oxidase (NOX), EC 1.6.3.3
   H+ + NADH + O2 -> Hydrogen peroxide + NAD+  (cytosol)
   Genes: WP_089220740.1 and WP_089220882.1

19. OP4ENH3, EC 4.2.1.80
   H2O + 2-Oxopent-4-enoate -> 4-Hydroxy-2-oxopentanoate  (cytosol)
   Genes: WP_089217765.1

20. HOPNTAL3, EC 4.1.3.39
   4-Hydroxy-2-oxopentanoate -> Acetaldehyde + Pyruvate  (cytosol)
   Genes: WP_089217763.1

21. L-alanine dehydrogenase (ALAD_syn), EC 1.4.1.1
   H+ + NADH + Ammonium + Pyruvate -> L-Alanine + H2O + NAD+  (cytosol)
   Genes: WP_089217833.1

22. Phosphoglycerate kinase (PGK_1)
   3-Phospho-D-glyceroyl phosphate + ADP <-> 3-Phospho-D-glycerate + ATP  (cytosol)
   Genes: WP_089218831.1

23. Phosphoglycerate mutase (PGM_1), EC 5.4.2.12
   3-Phospho-D-glycerate <-> D-Glycerate 2-phosphate  (cytosol)
   Genes: WP_089220569.1